CA1P biosynthesis

Organism: Quercus lobata
Source: ValleyoakCyc enzyme list, placed on PMN pathways by enzyme name (computationally predicted pathway/genome database)

Reactions in order:
1. β-D-fructofuranose 1,6-bisphosphate => hamamelose-2^1,5-bisphosphate (RXNQT-4146)
   no enzyme is linked to this step in the database
2. hamamelose-2^1,5-bisphosphate + 2 H2O => hamamelose + 2 phosphate (RXNQT-4147)
   no enzyme is linked to this step in the database
3. hamamelose => 2-carboxy-D-arabinitol (RXNQT-4148)
   no enzyme is linked to this step in the database
4. H2O + 2-carboxy-D-arabinitol 1-phosphate => phosphate + 2-carboxy-D-arabinitol (EC 3.1.3.63; 2-CARBOXY-D-ARABINITOL-1-PHOSPHATASE-RXN)
   enzyme: 2-carboxy-D-arabinitol-1-phosphatase, encoded by QL05P040239, QL01P013617

Genes (2): QL05P040239, QL01P013617

Identifier: PWYQT-4433
Synonyms: 2-carboxy-D-arabinitol 1-phosphate biosynthesis
Pathway class: Sugar Derivative Biosynthesis

Summary (from the reference record of this pathway):
General Information: 2-carboxy-D-arabinitol 1-phosphate (CA1P) limits photosynthetic CO2 assimilation at low light because it is a potent, naturally occurring inhibitor of Rubisco (ribulose-1,5-bisphosphate carboxylase/oxygenase; see Calvin-Benson-Bassham cycle). Indeed, Rubisco is only active when an essential lysine residue within the large subunit is carbamylated with CO2 followed by coordination of Mg2+ to form a ternary complex at the catalytic site [PMID 11848907]. CA1P is a naturally occurring analogue of the transition-state of the carboxylase reaction. Its tight binding to the active site of carbamylated Rubisco inhibits the enzyme's catalytic activity [PMID 16593807]. CA1P is important in the diurnal regulation of photosynthesis, particularly during periods of low irradiance or darkness. On transition from dark to light, Rubisco activase promotes the release of CA1P from the catalytic site of Rubisco, and free CA1P is rendered noninhibitory by the action of a light-activated CA1P-phosphatase. CA1P has been shown to be synthesized in a variety of plant species including Arabidopsis thaliana [PMID 16668153] but its biosynthetic pathway has only been determined by radiotracer experiments [PMID 16669073, 11917127] and no enzymes of this biosynthetic process have been characterized.
